Paraburkholderia xenovorans LB400

Carbohydrate-active enzymes of this genome, by CAZy family (locus or protein name [GenBank protein]).
Taxonomy ID: 266265
Lineage: cellular organisms; Bacteria; Pseudomonadati; Pseudomonadota; Betaproteobacteria; Burkholderiales; Burkholderiaceae; Paraburkholderia; Paraburkholderia xenovorans
Glycoside Hydrolases (GH) in 44 proteins; GlycosylTransferases (GT) in 95 proteins; Carbohydrate Esterases (CE) in 5 proteins; Carbohydrate-Binding Modules (CBM) in 5 proteins

GH1 (1): Bxe_B2084 [ABE33903.1]
GH2 (1): Bxe_A2529 [ABE30443.1]
GH3 (1): Bxe_A1090 [ABE31856.1]
GH8 (1): Bxe_B2042 [ABE33943.1]
GH13 (2): Bxe_B2867 [ABE33128.1]; Bxe_B2862 [ABE33133.1]
GH15 (2): Bxe_A3307 [ABE29676.1]; Bxe_A2196 [ABE30773.1]
GH18 (1): Bxe_A3196 [ABE29784.1]
GH19 (1): Bxe_A3040 [ABE29939.1]
GH23 (5): Bxe_A0889 [ABE32056.1]; Bxe_A0262 [ABE32671.1]; Bxe_A0198 [ABE32733.1]; Bxe_B2926 [ABE33069.1]; Bxe_B0028 [ABE35897.1]
GH23+CBM50+CBM50 (1): Bxe_A1254 [ABE31699.1]
GH39 (1): Bxe_A3853 [ABE29145.1]
GH54 (1): Bxe_B2713 [ABE33280.1]
GH65 (1): Bxe_C1283 [ABE37143.1]
GH73 (1): Bxe_A0148 [ABE32783.1]
GH77 (1): Bxe_B2866 [ABE33129.1]
GH102 (1): Bxe_A0465 [ABE32468.1]
GH103 (1): Bxe_A0991 [ABE31956.1]
GH108 (1): Bxe_B0491 [ABE35456.1]
GH166+CE21 (1): Bxe_A2975 [ABE30004.1]
GH176 (1): Bxe_B1135 [ABE34820.1]
GHnc (8): Bxe_A1197 [ABE31756.1]; Bxe_A4502 [ABE32930.1]; Bxe_B0214 [ABE35729.1]; Bxe_A2658 [ABE30301.1]; Bxe_A1753 [ABE31204.1]; Bxe_C0447 [ABE36351.1]; Bxe_A2968 [ABE30011.1]; Bxe_A2264 [ABE30705.1]
GHnc+GH13 (1): Bxe_B2861 [ABE33134.1]
GT2 (20): Bxe_A3795 [ABE29203.1]; Bxe_A3783 [ABE29215.1]; Bxe_A3723 [ABE29266.1]; Bxe_A3720 [ABE29269.1]; Bxe_A3703 [ABE29286.1]; Bxe_A3291 [ABE29692.1]; Bxe_A2532 [ABE30440.1]; Bxe_A2387 [ABE30582.1]; Bxe_A2241 [ABE30728.1]; Bxe_A2029 [ABE30937.1]; Bxe_A2010 [ABE30956.1]; Bxe_A0932 [ABE32014.1]; Bxe_A0594 [ABE32339.1]; Bxe_A0177 [ABE32754.1]; Bxe_B2040 [ABE33945.1]; Bxe_B1725 [ABE34241.1]; Bxe_B0202 [ABE35741.1]; Bxe_B0020 [ABE35904.1]; Bxe_C1077 [ABE36944.1]; Bxe_A2517 [ABE30456.1]
GT2+GT4 (1): Bxe_A3797 [ABE29201.1]
GT4 (32): Bxe_A3874 [ABE29124.1]; Bxe_A3861 [ABE29137.1]; Bxe_A3860 [ABE29138.1]; Bxe_A3856 [ABE29142.1]; Bxe_A3846 (fragment) [ABE29152.1]; Bxe_A3712 [ABE29277.1]; Bxe_A3704 [ABE29285.1]; Bxe_A3289 [ABE29694.1]; Bxe_A3286 [ABE29697.1]; Bxe_A3237 [ABE29745.1]; Bxe_A2970 [ABE30009.1]; Bxe_A2537 [ABE30435.1]; Bxe_A2536 [ABE30436.1]; Bxe_A2522 [ABE30450.1]; Bxe_A2521 [ABE30451.1]; Bxe_A2519 [ABE30453.1]; Bxe_A2254 [ABE30715.1]; Bxe_A2238 [ABE30731.1]; Bxe_A2237 [ABE30732.1]; Bxe_A2152 [ABE30817.1]; Bxe_A1412 [ABE31542.1]; Bxe_A1245 [ABE31708.1]; Bxe_A0113 [ABE32818.1]; Bxe_B2250 [ABE33736.1]; Bxe_B1721 [ABE34245.1]; Bxe_B1720 [ABE34246.1]; Bxe_B0503 [ABE35444.1]; Bxe_C0844 (fragment) [ABE36723.1]; Bxe_C1076 [ABE36943.1]; Bxe_C1080 [ABE36947.1]; Bxe_C1082 [ABE36949.1]; Bxe_C1281 [ABE37141.1]
GT4+GT2 (1): Bxe_B0652 [ABE35301.1]
GT4+GT4 (1): Bxe_A2228 [ABE30741.1]
GT5 (2): Bxe_A2935 [ABE30042.1]; Bxe_B1279 [ABE34680.1]
GT9 (6): Bxe_A3715 [ABE29274.1]; Bxe_A3700 [ABE29289.1]; Bxe_A3421 [ABE29564.1]; Bxe_A3288 [ABE29695.1]; Bxe_A0684 [ABE32250.1]; Bxe_B0560 [ABE35388.1]
GT19 (1): Bxe_A1695 [ABE31260.1]
GT20 (4): α,α-trehalose-phosphate synthase (Bxe_A3374) [ABE29611.1]; Bxe_A2256 [ABE30713.1]; α,α-trehalose-phosphate synthase (Bxe_A1242) [ABE31711.1]; Bxe_C0845 [ABE36724.1]
GT21 (3): Bxe_A2068 [ABE30900.1]; Bxe_A2063 [ABE30905.1]; Bxe_B0384 [ABE35562.1]
GT25 (1): Bxe_B2251a (possible fragment) [ABE33734.1]
GT26 (2): Bxe_B2248 (probable fragment) [ABE33738.1]; Bxe_B0500 [ABE35447.1]
GT28 (1): Bxe_A0486 [ABE32447.1]
GT30 (1): Bxe_A3698 [ABE29291.1]
GT35 (1): Bxe_B2201 [ABE33785.1]
GT41 (3): Bxe_A1440 [ABE31514.1]; Bxe_A0100 [ABE32831.1]; Bxe_B0723 [ABE35231.1]
GT51 (4): Bxe_A2197 [ABE30772.1]; Bxe_A1961 [ABE31004.1]; Bxe_A0540 [ABE32393.1]; Bxe_A0354 [ABE32579.1]
GT83 (1): Bxe_A2384 [ABE30585.1]
GT84+GH189+GH94 (2): Bxe_B1517 [ABE34447.1]; Bxe_C1346 [ABE37196.1]
GT104 (1): Bxe_A1094 [ABE31852.1]
GT119 (2): Bxe_A4402 [ABE28598.1]; Bxe_A0485 [ABE32448.1]
GTnc (3): Bxe_A2240 [ABE30729.1]; Bxe_B0649 [ABE35304.1]; Bxe_B0890 [ABE35064.1]
CE4 (2): Bxe_A1926 [ABE31039.1]; Bxe_B2215 [ABE33771.1]
CE9 (1): Bxe_A4155 [ABE28845.1]
CE11 (1): Bxe_A0493 [ABE32440.1]
CBM48+GH13 (4): Bxe_B2865 [ABE33130.1]; Bxe_B2864 [ABE33131.1]; Bxe_B2863 [ABE33132.1]; Bxe_B1322 [ABE34640.1]